A KEGG organism pathway
Organism: Microbulbifer agarilyticus (Prokaryotes > Bacteria > other Gammaproteobacteria > Microbulbifer)
Genes are placed on KEGG's reference pathway by orthology. The organism may not use every step.

[Reaction sequence 1]
1. D-Galactonate => 2-Dehydro-3-deoxy-D-galactonate. D-Galactonate <=> 2-Dehydro-3-deoxy-D-galactonate + H2O (R03033, EC 4.2.1.6). Catalysed by galactonate dehydratase: Mag101_05710, Mag101_06015.
2. 2-Dehydro-3-deoxy-D-galactonate => 2-Dehydro-3-deoxy-6-phospho-D-galactonate. ATP + 2-Dehydro-3-deoxy-D-galactonate <=> ADP + 2-Dehydro-3-deoxy-6-phospho-D-galactonate (R03387, EC 2.7.1.58). Catalysed by 2-dehydro-3-deoxygalactonokinase: Mag101_05740, Mag101_06055.
3. 2-Dehydro-3-deoxy-6-phospho-D-galactonate => D-Glyceraldehyde 3-phosphate. 2-Dehydro-3-deoxy-6-phospho-D-galactonate <=> Pyruvate + D-Glyceraldehyde 3-phosphate (R01064, EC 4.1.2.21). Catalysed by 2-dehydro-3-deoxyphosphogalactonate aldolase: Mag101_05745, Mag101_06000.
4. D-Glyceraldehyde 3-phosphate => 3-Phospho-D-glyceroyl phosphate. D-Glyceraldehyde 3-phosphate + Orthophosphate + NAD+ <=> 3-Phospho-D-glyceroyl phosphate + NADH + H+ (R01061, EC 1.2.1.12). Catalysed by glyceraldehyde 3-phosphate dehydrogenase (phosphorylating): Mag101_04480, Mag101_07760.
5. 3-Phospho-D-glyceroyl phosphate => 3-Phospho-D-glycerate. ATP + 3-Phospho-D-glycerate <=> ADP + 3-Phospho-D-glyceroyl phosphate (R01512, EC 2.7.2.3). Catalysed by phosphoglycerate kinase: Mag101_15860.

[Further reactions]
- UDP-alpha-D-galactose <=> UDP-glucose. UDP-glucose <=> UDP-alpha-D-galactose (R00291, EC 5.1.3.2). Catalysed by UDP-glucose 4-epimerase: Mag101_06785, Mag101_02065.
- D-Tagatose 6-phosphate <=> D-Tagatose 1,6-bisphosphate. D-Tagatose 6-phosphate + ATP <=> D-Tagatose 1,6-bisphosphate + ADP (R03236, EC 2.7.1.11). Catalysed by ATP-dependent phosphofructokinase / diphosphate-dependent phosphofructokinase: Mag101_13540.
- Lactose => alpha-D-Glucose + D-Galactose. Lactose + H2O <=> alpha-D-Glucose + D-Galactose (R01678, EC 3.2.1.23). Catalysed by beta-galactosidase: Mag101_05945.
- alpha-D-Glucose <=> alpha-D-Glucose 6-phosphate. ATP + alpha-D-Glucose <=> ADP + alpha-D-Glucose 6-phosphate (R01786, EC 2.7.1.2). Catalysed by glucokinase: Mag101_15450.
- Galactan => D-Galactose. Galactan + H2O <=> D-Galactose + Galactan (R01105, EC 3.2.1.23). Catalysed by beta-galactosidase: Mag101_05945.
- Sucrose => D-Glucose + D-Fructose. Sucrose + H2O <=> D-Fructose + D-Glucose (R00801, EC 3.2.1.20). Catalysed by alpha-glucosidase: Mag101_15240.
- D-Glucose 1-phosphate <=> UDP-glucose. UTP + D-Glucose 1-phosphate <=> Diphosphate + UDP-glucose (R00289, EC 2.7.7.9). Catalysed by UTP--glucose-1-phosphate uridylyltransferase: Mag101_14555, Mag101_04230.
- D-Glucose 1-phosphate <=> alpha-D-Glucose 6-phosphate (R00959, EC 5.4.2.2). Catalysed by phosphomannomutase / phosphoglucomutase: Mag101_17220.

[Compounds on the reference map, across all species]
UDP-glucose; D-Glucose; UDP-alpha-D-galactose; D-Fructose 6-phosphate; Sucrose; D-Fructose; D-Glucose 1-phosphate; Glycerone phosphate; Glycerol; D-Glyceraldehyde 3-phosphate; D-Galactose; myo-Inositol; D-Mannose; Lactose; alpha-D-Glucose; alpha-D-Galactose 1-phosphate; Raffinose; D-Glyceraldehyde; alpha-D-Glucose 6-phosphate; D-Sorbitol; D-Tagatose; D-Galactonate; alpha-D-Galactose; D-Tagatose 6-phosphate; D-Galactose 6-phosphate; N-Acetyl-D-galactosamine; 2-Dehydro-3-deoxy-D-galactonate; alpha-D-Galactosyl-(1->3)-1D-myo-inositol; 2-Dehydro-3-deoxy-6-phospho-D-galactonate; Stachyose; Galactitol; D-Galactosamine; D-Galactono-1,5-lactone; D-Galactono-1,4-lactone; UDP-alpha-D-galactofuranose; D-Tagatose 1,6-bisphosphate; Lactose 6'-phosphate; Melibiitol; Epimelibiose; 3-beta-D-Galactosyl-sn-glycerol; Melibiose; D-Gal alpha 1->6D-Gal alpha 1->6D-Glucose; Galactan; Galactitol 1-phosphate; N-Acetyl-D-galactosamine 6-phosphate; D-Galactosamine 6-phosphate

This pathway is Galactose metabolism - Microbulbifer agarilyticus.
KEGG pathway maga00052
Class: Metabolism > Carbohydrate metabolism

[Modules complete in this genome]
- Galactonate degradation, De Ley-Doudoroff pathway, galactonate => glycerate-3P (M00552)

[Related pathways]
- Glycolysis / Gluconeogenesis; Pentose phosphate pathway; Pentose and glucuronate interconversions; Fructose and mannose metabolism; Amino sugar and nucleotide sugar metabolism
